Pathway: Pyruvate metabolism - Litchfieldia suaedae
KEGG pathway csua00620
Organism: Litchfieldia suaedae (Prokaryotes > Bacteria > Bacilli > Litchfieldia)
The steps and any description are KEGG's general ones. This genome's genes are matched to them by orthology.
Class: Metabolism > Carbohydrate metabolism

[Pyruvate oxidation, pyruvate => acetyl-CoA (module M00307, complete in this genome)]
(1) Pyruvate + Thiamin diphosphate => 2-(alpha-Hydroxyethyl)thiamine diphosphate. Pyruvate + Thiamin diphosphate <=> 2-(alpha-Hydroxyethyl)thiamine diphosphate + CO2 (R00014, EC 1.2.4.1). Catalysed by pyruvate dehydrogenase E1 component subunit alpha: pdhA (IM538_09990), pdhA (IM538_12505); pyruvate dehydrogenase E1 component subunit beta: IM538_09995.
(2) 2-(alpha-Hydroxyethyl)thiamine diphosphate + Enzyme N6-(lipoyl)lysine <=> [Dihydrolipoyllysine-residue acetyltransferase] S-acetyldihydrolipoyllysine + Thiamin diphosphate (R03270, EC 1.2.4.1). Catalysed by pyruvate dehydrogenase E1 component subunit alpha: pdhA; pyruvate dehydrogenase E1 component subunit beta: IM538_09995.
(3) [Dihydrolipoyllysine-residue acetyltransferase] S-acetyldihydrolipoyllysine <=> Acetyl-CoA + Enzyme N6-(dihydrolipoyl)lysine. Acetyl-CoA + Enzyme N6-(dihydrolipoyl)lysine <=> CoA + [Dihydrolipoyllysine-residue acetyltransferase] S-acetyldihydrolipoyllysine (R02569, EC 2.3.1.12). Catalysed by pyruvate dehydrogenase E2 component (dihydrolipoyllysine-residue acetyltransferase): IM538_10000, IM538_12495.
Alternative to steps 1-3: Pyruvate => Acetyl-CoA. Pyruvate + CoA + NAD+ <=> Acetyl-CoA + CO2 + NADH + H+ (R00209, EC 1.2.1.104). Catalysed by pyruvate dehydrogenase E1 component subunit alpha: pdhA; pyruvate dehydrogenase E1 component subunit beta: IM538_09995; dihydrolipoyl dehydrogenase: lpdA (IM538_10005), lpdA (IM538_12490), lpdA (IM538_16465); pyruvate dehydrogenase E2 component (dihydrolipoyllysine-residue acetyltransferase): IM538_10000, IM538_12495. Alternatively: 2 Reduced ferredoxin + Acetyl-CoA + CO2 + 2 H+ <=> 2 Oxidized ferredoxin + Pyruvate + CoA (R01196, EC 1.2.7.11). Catalysed by 2-oxoglutarate/2-oxoacid ferredoxin oxidoreductase subunit alpha: IM538_11225; 2-oxoglutarate/2-oxoacid ferredoxin oxidoreductase subunit beta: IM538_11230.
(4) Enzyme N6-(dihydrolipoyl)lysine <=> Enzyme N6-(lipoyl)lysine. Enzyme N6-(dihydrolipoyl)lysine + NAD+ <=> Enzyme N6-(lipoyl)lysine + NADH + H+ (R07618, EC 1.8.1.4). Catalysed by dihydrolipoyl dehydrogenase: lpdA.

[Phosphate acetyltransferase-acetate kinase pathway, acetyl-CoA => acetate (module M00579, complete in this genome)]
(1) Acetyl-CoA <=> Acetyl phosphate. Acetyl-CoA + Orthophosphate <=> CoA + Acetyl phosphate (R00230, EC 2.3.1.8). Catalysed by phosphate acetyltransferase: pta (IM538_22880).
(2) Acetyl phosphate <=> Acetate. ATP + Acetate <=> ADP + Acetyl phosphate (R00315, EC 2.7.2.1). Catalysed by acetate kinase: IM538_18815.

[Further reactions]
Oxaloacetate <=> (S)-Malate. (S)-Malate + NAD+ <=> Oxaloacetate + NADH + H+ (R00342, EC 1.1.1.37). Catalysed by malate dehydrogenase: mdh (IM538_18665).
Phosphoenolpyruvate => Pyruvate. ATP + Pyruvate <=> ADP + Phosphoenolpyruvate (R00200, EC 2.7.1.40). Catalysed by pyruvate kinase: pyk (IM538_18695).
Pyruvate => Acetyl phosphate. Pyruvate + Orthophosphate + Oxygen <=> Acetyl phosphate + Hydrogen peroxide + CO2 (R00207, EC 1.2.3.3). Catalysed by pyruvate oxidase: IM538_14310.
Acetyl-CoA + Formate <=> Pyruvate. Acetyl-CoA + Formate <=> CoA + Pyruvate (R00212, EC 2.3.1.54). Catalysed by formate C-acetyltransferase: pflB (IM538_22945).
Acetate <=> Acetyl adenylate. ATP + Acetate <=> Diphosphate + Acetyl adenylate (R00316, EC 6.2.1.1). Catalysed by acetyl-CoA synthetase: IM538_18855, acsA (IM538_18920).
Acetyl adenylate <=> Acetyl-CoA. Acetyl adenylate + CoA <=> AMP + Acetyl-CoA (R00236, EC 6.2.1.1). Catalysed by acetyl-CoA synthetase: IM538_18855, acsA.
Acetyl-CoA => Acetoacetyl-CoA. 2 Acetyl-CoA <=> CoA + Acetoacetyl-CoA (R00238, EC 2.3.1.16, 2.3.1.9). Catalysed by acetyl-CoA C-acetyltransferase: IM538_04455, IM538_04895, IM538_16245, IM538_22775.
Acetyl-CoA => (S)-Malate. (S)-Malate + CoA <=> Acetyl-CoA + H2O + Glyoxylate (R00472, EC 2.3.3.9). Catalysed by malate synthase: aceB (IM538_04770).
(S)-Malate <=> Pyruvate. (S)-Malate + NAD+ <=> Pyruvate + CO2 + NADH + H+ (R00214, EC 1.1.1.38). Catalysed by malate dehydrogenase (oxaloacetate-decarboxylating): IM538_18720.
Pyruvate => Oxaloacetate. ATP + Pyruvate + HCO3- <=> ADP + Orthophosphate + Oxaloacetate (R00344, EC 6.4.1.1). Catalysed by pyruvate carboxylase: pyc (IM538_10130).
Acetyl-CoA => Malonyl-CoA. ATP + Acetyl-CoA + HCO3- <=> ADP + Orthophosphate + Malonyl-CoA (R00742, EC 6.4.1.2). Catalysed by acetyl-CoA carboxylase, biotin carboxylase subunit: IM538_10300, accC (IM538_16565); acetyl-CoA carboxylase carboxyl transferase subunit alpha: accA (IM538_18705); acetyl-CoA carboxylase carboxyl transferase subunit beta: IM538_18710.
Oxaloacetate <=> Phosphoenolpyruvate. ATP + Oxaloacetate <=> ADP + Phosphoenolpyruvate + CO2 (R00341, EC 4.1.1.49). Catalysed by phosphoenolpyruvate carboxykinase (ATP): pckA (IM538_19350).
Phosphoenolpyruvate => Pyruvate. Nucleoside triphosphate + Pyruvate <=> NDP + Phosphoenolpyruvate (R02320, EC 2.7.1.40). Catalysed by pyruvate kinase: pyk.
(S)-Malate <=> Fumarate. (S)-Malate <=> Fumarate + H2O (R01082, EC 4.2.1.2). Catalysed by fumarate hydratase, class I: IM538_02315; fumarate hydratase, class II: fumC (IM538_04355), IM538_11610.
(S)-Malate <=> Oxaloacetate. (S)-Malate + FAD <=> Oxaloacetate + FADH2 (R01257, EC 1.1.5.4). Catalysed by malate dehydrogenase (quinone): IM538_13390.
(S)-Lactate <=> Pyruvate. (S)-Lactate + NAD+ <=> Pyruvate + NADH + H+ (R00703, EC 1.1.1.27). Catalysed by L-lactate dehydrogenase: IM538_23105.
Acetaldehyde <=> Acetyl-CoA. Acetaldehyde + CoA + NAD+ <=> Acetyl-CoA + NADH + H+ (R00228, EC 1.2.1.10). Catalysed by acetaldehyde dehydrogenase / alcohol dehydrogenase: adhE (IM538_20920).
Acetaldehyde <=> Acetate. Acetaldehyde + NAD+ + H2O <=> Acetate + NADH + H+ (R00710, EC 1.2.1.3). Catalysed by aldehyde dehydrogenase (NAD+): IM538_02505, IM538_12555, IM538_13640.
Acetaldehyde <=> Acetate. Acetaldehyde + NADP+ + H2O <=> Acetate + NADPH + H+ (R00711, EC 1.2.1.-). Catalysed by aldehyde dehydrogenase: IM538_14930.
Ethanol <=> Acetaldehyde. Ethanol + NAD+ <=> Acetaldehyde + NADH + H+ (R00754, EC 1.1.1.1). Catalysed by S-(hydroxymethyl)glutathione dehydrogenase / alcohol dehydrogenase: IM538_04670, IM538_20575; acetaldehyde dehydrogenase / alcohol dehydrogenase: adhE.
(R)-S-Lactoylglutathione => (R)-Lactate. (R)-S-Lactoylglutathione + H2O <=> Glutathione + (R)-Lactate (R01736, EC 3.1.2.6). Catalysed by hydroxyacylglutathione hydrolase: IM538_17120.
Methylglyoxal <=> (S)-Lactaldehyde. (S)-Lactaldehyde + NADP+ <=> Methylglyoxal + NADPH + H+ (R02260, EC 1.1.1.283). Catalysed by methylglyoxal/glyoxal reductase: IM538_12365.
(R)-S-Lactoylglutathione <=> Methylglyoxal. (R)-S-Lactoylglutathione <=> Glutathione + Methylglyoxal (R02530, EC 4.4.1.5). Catalysed by lactoylglutathione lyase: IM538_07130.

[Modules complete in this genome]
Phosphate acetyltransferase-acetate kinase pathway, acetyl-CoA => acetate (M00579)
Pyruvate oxidation, pyruvate => acetyl-CoA (M00307)
